L-arginine biosynthesis in Sunxiuqinia elliptica

Class: Amino-acid biosynthesis. Proteins placed by automatic annotation (unreviewed entries).

Sub-pathway: N(2)-acetyl-L-ornithine from L-glutamate
Step 2 of 4: acetylglutamate kinase (EC 2.7.2.8). Genes: argB (SAMN05216283_10599, A0A1I2I5C7)
  N-acetyl-L-glutamate + ATP = N-acetyl-L-glutamyl 5-phosphate + ADP [RHEA:14629]
Step 3 of 4: N-acetyl-gamma-glutamyl-phosphate reductase (EC 1.2.1.38). Genes: argC (SAMN05216283_10593, A0A1I2I4W4)
  N-acetyl-L-glutamate 5-semialdehyde + phosphate + NADP(+) = N-acetyl-L-glutamyl 5-phosphate + NADPH + H(+) [RHEA:21588]

Sub-pathway: carbamoyl phosphate from bicarbonate
Step 1 of 1: carbamoyl-phosphate synthase (glutamine-hydrolyzing) (EC 6.3.5.5). Genes: carA (SAMN05216283_10589, A0A1I2I334)
  hydrogencarbonate + L-glutamine + 2 ATP + H2O = carbamoyl phosphate + L-glutamate + 2 ADP + phosphate + 2 H(+) [RHEA:18633]
  L-glutamine + H2O = L-glutamate + NH4(+) [RHEA:15889]

Sub-pathway: L-arginine from L-ornithine and carbamoyl phosphate
Step 3 of 3: argininosuccinate lyase (EC 4.3.2.1). Genes: argH (SAMN05216283_102601, A0A1I2FU62)
  2-(N(omega)-L-arginino)succinate = fumarate + L-arginine [RHEA:24020]

Not placed at a step:
Member: N-succinylornithine carbamoyltransferase (EC 2.1.3.11). Genes: argF' (SAMN05216283_10598, A0A1I2I5A3)
  N(2)-succinyl-L-ornithine + carbamoyl phosphate = N(2)-succinyl-L-citrulline + phosphate + H(+) [RHEA:25884]
Other members. Genes: SAMN05216283_10592 (A0A1I2I2M9), argR (SAMN05216283_10590, A0A1I2I4T1)
